Protein modification > glycosylation > N-linked glycosylation > complex N-glycan maturation > class-II glucosidase II heterodimer > subunit alpha
Triticum turgidum, MapMan bin assignment (PLAZA 5.0)

Identifier: 18.1.1.6.2.1
Parent bin: Protein modification > glycosylation > N-linked glycosylation > complex N-glycan maturation > class-II glucosidase II heterodimer

Genes assigned to this bin (2):
- TRITD4Av1G023290
- TRITD4Bv1G147380
